beta-Lactam resistance - Caminicella sporogenes
KEGG pathway cspo01501
Organism: Caminicella sporogenes (Prokaryotes > Bacteria > Clostridia > Caminicella)
Projected from a reference pathway through KEGG orthologs, so not all of it need apply to this organism.
Class: Human Diseases > Drug resistance: antimicrobial

The beta-lactam antibiotics are the most widely used group of antibiotics, which exert their effect by interfering with the structural crosslinking of peptidoglycans in bacterial cell walls. Over the past decades, a rapid increase in the number of beta-lactam-resistant clinical isolates is observed. Bacterial resistance to beta-lactam antibiotics can be achieved by any of the following strategies: producing inactivating enzymes called beta-lactamases, altering the beta-lactam targets of penicillin-binding proteins (PBPs), reducing transport of beta-lactams into the periplasmic space via changes in porins, and using the mechanisms for exclusion of beta-lactams by way of efflux pumps. Resistance may result from intrinsic properties of organisms, through gene mutations, and through plasmid- and transposon-specified genes.

## Interactions and regulation (reference wiring, genes placed by orthology)
Key: -> activation, -| inhibition, => induced expression, =| repressed expression, --- binding, -+- dissociation, ..> indirect effect, -/- lost interaction, ... state change.
beta-Lactam antibiotics -| QNI18_08685 [mrcA]; QNI18_09125 [mrdA]/QNI18_09585 [mrdA]; the complex of QNI18_05145 [acrB]/QNI18_05495 [acrB] + QNI18_05140 [acrA]/QNI18_05490 [acrA]
beta-Lactam antibiotics -> QNI18_06440 [oppA] group (QNI18_06440 [oppA], QNI18_07050 [oppA], QNI18_07030 [oppB], QNI18_07035 [oppC], QNI18_07040 [oppD]) (indirect effect)

## Genes
QNI18_06440: peptide ABC transporter substrate-binding protein [K15580]
QNI18_07050: peptide ABC transporter substrate-binding protein [K15580]
QNI18_07030: ABC transporter permease [K15581]
QNI18_07035: ABC transporter permease [K15582]
QNI18_07040: ABC transporter ATP-binding protein [K15583]
QNI18_05140: efflux RND transporter periplasmic adaptor subunit [K03585]
QNI18_05490: efflux RND transporter periplasmic adaptor subunit [K03585]
QNI18_05145: efflux RND transporter permease subunit [K18138]
QNI18_05495: efflux RND transporter permease subunit [K18138]
QNI18_08685: PBP1A family penicillin-binding protein [K05366; EC 2.4.99.28, 3.4.16.4]
QNI18_09125: penicillin-binding transpeptidase domain-containing protein [K05515; EC 3.4.16.4]
QNI18_09585: penicillin-binding protein 2 [K05515; EC 3.4.16.4]
